2259134.3 (emmamglass/PATHGENN): fatty acid beta-oxidation II (peroxisome)
Organism: Sutterella megalosphaeroides
3 reactions and 2 genes.
The model file names no subsystems; reactions are grouped by the subsystem or pathway that their identifiers have in BiGG, VMH, KEGG or MetaCyc, so a group may be only a fragment of its pathway.
Gene identifiers with a prefix, such as fnu:FN1424, appear to be sequence matches in KEGG and can belong to other species.

- Hexanoyl-CoA + O2 → (2E)-Hexenoyl-CoA + H2O2 in the cytosol. Acyl-Coa Oxidase (EC 1.3.3.6), encoded by fnu:FN1424 or boz:DBV39_08730.
- Myristoyl-CoA + O2 → H2O2 + (2E)-Tetradecenoyl-CoA in the cytosol. Acyl-Coa Oxidase (EC 1.3.3.6), encoded by boz:DBV39_08730.
- O2 + Palmitoyl-CoA → H2O2 + (2E)-Hexadecenoyl-CoA in the cytosol. Acyl-Coa Oxidase (EC 1.3.3.6), encoded by boz:DBV39_08730.